Organism: Cardamine hirsuta
Source: MapMan bin assignment (PLAZA 5.0)

Genes assigned to this bin (15):
CARHR184560 CARHR206540 CARHR112170 CARHR181870 CARHR247820 CARHR086580 CARHR018970 CARHR247700 CARHR283830 CARHR160750 CARHR022110 CARHR231570 CARHR084660 CARHR112260 CARHR281400

MapMan bin: Cytoskeleton organisation > microtubular network > Kinesin microtubule-based motor protein activities > motor protein (Kinesin-7)
Identifier: 20.1.3.6
Parent bin: Cytoskeleton organisation > microtubular network > Kinesin microtubule-based motor protein activities
